Lysine biosynthesis - Acinetobacter sp. BHS4
KEGG pathway acie00300
Organism: Acinetobacter sp. BHS4 (Prokaryotes > Bacteria > other Gammaproteobacteria > Acinetobacter)
The steps and any description are KEGG's general ones. This genome's genes are matched to them by orthology.
Class: Metabolism > Amino acid metabolism

[Lysine biosynthesis, succinyl-DAP pathway, aspartate => lysine (module M00016, complete in this genome)]
1) L-Aspartate => 4-Phospho-L-aspartate. ATP + L-Aspartate <=> ADP + 4-Phospho-L-aspartate (R00480, EC 2.7.2.4). Catalysed by aspartate kinase: KIP84_12725.
2) 4-Phospho-L-aspartate => L-Aspartate 4-semialdehyde. L-Aspartate 4-semialdehyde + Orthophosphate + NADP+ <=> 4-Phospho-L-aspartate + NADPH + H+ (R02291, EC 1.2.1.11). Catalysed by aspartate-semialdehyde dehydrogenase: asd (KIP84_16430).
3) L-Aspartate 4-semialdehyde => (2S,4S)-4-Hydroxy-2,3,4,5-tetrahydrodipicolinate. L-Aspartate 4-semialdehyde + Pyruvate <=> (2S,4S)-4-Hydroxy-2,3,4,5-tetrahydrodipicolinate + H2O (R10147, EC 4.3.3.7). Catalysed by 4-hydroxy-tetrahydrodipicolinate synthase: dapA (KIP84_00305), KIP84_13955, KIP84_17515.
4) (2S,4S)-4-Hydroxy-2,3,4,5-tetrahydrodipicolinate => 2,3,4,5-Tetrahydrodipicolinate. 2,3,4,5-Tetrahydrodipicolinate + NAD+ + H2O <=> (2S,4S)-4-Hydroxy-2,3,4,5-tetrahydrodipicolinate + NADH + H+ (R04198, EC 1.17.1.8). Catalysed by 4-hydroxy-tetrahydrodipicolinate reductase: dapB (KIP84_00190). Alternatively: 2,3,4,5-Tetrahydrodipicolinate + NADP+ + H2O <=> (2S,4S)-4-Hydroxy-2,3,4,5-tetrahydrodipicolinate + NADPH + H+ (R04199, EC 1.17.1.8). Catalysed by 4-hydroxy-tetrahydrodipicolinate reductase: dapB.
5) 2,3,4,5-Tetrahydrodipicolinate => N-Succinyl-2-L-amino-6-oxoheptanedioate. Succinyl-CoA + 2,3,4,5-Tetrahydrodipicolinate + H2O <=> CoA + N-Succinyl-2-L-amino-6-oxoheptanedioate (R04365, EC 2.3.1.117). Catalysed by 2,3,4,5-tetrahydropyridine-2,6-dicarboxylate N-succinyltransferase: dapD (KIP84_04720).
6) N-Succinyl-2-L-amino-6-oxoheptanedioate <=> N-Succinyl-LL-2,6-diaminoheptanedioate. N-Succinyl-LL-2,6-diaminoheptanedioate + 2-Oxoglutarate <=> N-Succinyl-2-L-amino-6-oxoheptanedioate + L-Glutamate (R04475, EC 2.6.1.17). Catalysed by acetylornithine/N-succinyldiaminopimelate aminotransferase: KIP84_07700; N-succinyldiaminopimelate aminotransferase: dapC (KIP84_10120).
7) N-Succinyl-LL-2,6-diaminoheptanedioate => LL-2,6-Diaminoheptanedioate. N-Succinyl-LL-2,6-diaminoheptanedioate + H2O <=> Succinate + LL-2,6-Diaminoheptanedioate (R02734, EC 3.5.1.18). Catalysed by succinyl-diaminopimelate desuccinylase: dapE (KIP84_03425).
8) LL-2,6-Diaminoheptanedioate <=> meso-2,6-Diaminoheptanedioate (R02735, EC 5.1.1.7). Catalysed by diaminopimelate epimerase: dapF (KIP84_04445).
9) meso-2,6-Diaminoheptanedioate => L-Lysine. meso-2,6-Diaminoheptanedioate <=> L-Lysine + CO2 (R00451, EC 4.1.1.20). Catalysed by diaminopimelate decarboxylase: lysA (KIP84_04440).

[Further reactions]
meso-2,6-Diaminoheptanedioate => UDP-N-acetylmuramoyl-L-alanyl-gamma-D-glutamyl-meso-2,6-diaminopimelate. ATP + UDP-N-acetylmuramoyl-L-alanyl-D-glutamate + meso-2,6-Diaminoheptanedioate <=> ADP + Orthophosphate + UDP-N-acetylmuramoyl-L-alanyl-gamma-D-glutamyl-meso-2,6-diaminopimelate (R02788, EC 6.3.2.13). Catalysed by UDP-N-acetylmuramoyl-L-alanyl-D-glutamate--2,6-diaminopimelate ligase: KIP84_01560.
UDP-N-acetylmuramoyl-L-alanyl-gamma-D-glutamyl-meso-2,6-diaminopimelate => UDP-N-acetylmuramoyl-L-alanyl-D-glutamyl-6-carboxy-L-lysyl-D-alanyl-D-alanine. ATP + UDP-N-acetylmuramoyl-L-alanyl-gamma-D-glutamyl-meso-2,6-diaminopimelate + D-Alanyl-D-alanine <=> ADP + Orthophosphate + UDP-N-acetylmuramoyl-L-alanyl-D-glutamyl-6-carboxy-L-lysyl-D-alanyl-D-alanine (R04617, EC 6.3.2.10). Catalysed by UDP-N-acetylmuramoyl-tripeptide--D-alanyl-D-alanine ligase: KIP84_01565.
L-Homoserine <=> L-Aspartate 4-semialdehyde. L-Homoserine + NAD+ <=> L-Aspartate 4-semialdehyde + NADH + H+ (R01773, EC 1.1.1.3). Catalysed by homoserine dehydrogenase: KIP84_09040, KIP84_17395.
L-Homoserine <=> L-Aspartate 4-semialdehyde. L-Homoserine + NADP+ <=> L-Aspartate 4-semialdehyde + NADPH + H+ (R01775, EC 1.1.1.3). Catalysed by homoserine dehydrogenase: KIP84_09040, KIP84_17395.

[Modules complete in this genome]
Lysine biosynthesis, succinyl-DAP pathway, aspartate => lysine (M00016)
